Photosynthesis > photophosphorylation > photosystem II > photosynthetic acclimation > non-photochemical quenching (NPQ) > qE/qZ-type quenching > xanthophyll cycle > violaxanthin de-epoxidase (VDE)
Dioscorea dumetorum, MapMan bin assignment (PLAZA 5.0)

Identifier: 1.1.1.5.3.1.2.1
Parent bin: Photosynthesis > photophosphorylation > photosystem II > photosynthetic acclimation > non-photochemical quenching (NPQ) > qE/qZ-type quenching > xanthophyll cycle

Genes assigned to this bin (1):
- DDU049G0251
